L-lysine biosynthesis via DAP pathway in Ornatilinea apprima

Class: Amino-acid biosynthesis. Proteins placed by automatic annotation (unreviewed entries).

Sub-pathway: (S)-tetrahydrodipicolinate from L-aspartate
Step 1 of 4: aspartate kinase (EC 2.7.2.4). Genes: ADN00_08010 (A0A0P6XN05)
  L-aspartate + ATP = 4-phospho-L-aspartate + ADP [RHEA:23776]

Sub-pathway: L-lysine from DL-2,6-diaminopimelate
Step 1 of 1: diaminopimelate decarboxylase (EC 4.1.1.20). Genes: lysA (ADN00_18590, A0A0N8GKN2)
  meso-2,6-diaminopimelate + H(+) = L-lysine + CO2 [RHEA:15101]
